Glyoxylate and dicarboxylate metabolism in Mycobacterium noviomagense DSM 45145
Subsystem of EMBL GEMs Mycobacterium noviomagense DSM 45145, a genome-scale metabolic model of Mycobacterium noviomagense DSM 45145. It holds 3 reactions and 5 genes.
The model file names no subsystems; reactions are grouped by the subsystem or pathway that their identifiers have in BiGG, VMH, KEGG or MetaCyc, so a group may be only a fragment of its pathway.

- Glycolate + O2 => Glyoxylate + Hydrogen peroxide in the cytosol. Glycolate oxidase (EC 1.1.3.15), encoded by WP_083084961.1 or WP_083086677.1.
- Glyoxylate + H2O + Nicotinamide adenine dinucleotide => 2 H+ + Nicotinamide adenine dinucleotide - reduced + Oxalate in the cytosol. Glyoxylate oxidase, encoded by WP_083087773.1 or WP_083088805.1.
- Glyoxylate + H2O + O2 => H+ + Hydrogen peroxide + Oxalate in the cytosol. Glyoxylate dehydrogenase (EC 1.2.3.5), encoded by WP_083088344.1.

Genes: WP_083087773.1, WP_083088805.1, WP_083088344.1, WP_083084961.1, WP_083086677.1